Organism: Chenopodium quinoa
Source: MapMan bin assignment (MapMan store resource 546)

Genes assigned to this bin (2):
- aur62002598-ra
- aur62030020-ra

MapMan bin: RNA processing > pre-RNA splicing > U12-type-intron-specific minor spliceosome > U11 small nuclear ribonucleoprotein particle (snRNP) > protein factor (U11-35K)
Identifier: 16.1.2.1.1
Parent bin: RNA processing > pre-RNA splicing > U12-type-intron-specific minor spliceosome > U11 small nuclear ribonucleoprotein particle (snRNP)
